MapMan bin: Protein translocation > peroxisome > importomer translocation system > receptor export system
Species: Solanum lycopersicum
Database: MapMan bin assignment (MapMan store resource 539)
Identifier: 23.4.1.5
Parent bin: Protein translocation > peroxisome > importomer translocation system
Child terms with annotated genes: Protein translocation > peroxisome > importomer translocation system > receptor export system > Pex1-Pex6 subcomplex (2); Protein translocation > peroxisome > importomer translocation system > receptor export system > PEX1-PEX6 membrane anchor component PEX26 (2)

Protein translocation > peroxisome > importomer translocation system > receptor export system > Pex1-Pex6 subcomplex (2):
LOC101250222 Solyc04g057960

Protein translocation > peroxisome > importomer translocation system > receptor export system > PEX1-PEX6 membrane anchor component PEX26 (2):
- LOC101257740 (protein APEM9-like)
- LOC101257874 (protein APEM9)
